EMBL GEMs Allochromatium warmingii DSM 173: Murein Recycling
Organism: Allochromatium warmingii DSM 173
26 reactions and 20 genes.
The model file names no subsystems; reactions are grouped by the subsystem or pathway that their identifiers have in BiGG, VMH, KEGG or MetaCyc, so a group may be only a fragment of its pathway.

1. Murein D,D-endopeptidase (murein5px4p) (periplasm) (MDDEP3pp)
   H2O + Two disacharide linked murein units, pentapeptide crosslinked tetrapeptide (A2pm->D-ala) (middle of chain) => Two linked disacharide pentapeptide and tetrapeptide murein units (uncrosslinked, middle of chain)  (periplasm)
   Genes: WP_091332504.1 or WP_091333235.1 or WP_091334419.1

2. Murein D,D-endopeptidase (murein4px4px4p) (periplasm) (MDDEP4pp)
   H2O + Three disacharide linked murein units (tetrapeptide crosslinked tetrapeptide (A2pm->D-ala) & tetrapeptide corsslinked tetrapeptide (A2pm->D-ala)) (middle of chain) => Three disacharide linked murein units (tetrapeptide crosslinked tetrapeptide (A2pm->D-ala), one uncrosslinked tetrapaptide) (middle of chain)  (periplasm)
   Genes: WP_091332504.1 or WP_091333235.1 or WP_091334419.1

3. Murein lytic transglycosylase (murein4px4p4p) (periplasm) (MLTGY4pp)
   Three disacharide linked murein units (tetrapeptide crosslinked tetrapeptide (A2pm->D-ala), one uncrosslinked tetrapaptide) (middle of chain) => N-Acetyl-D-glucosamine(anhydrous)N-Acetylmuramyl-tetrapeptide + Two disacharide linked murein units, tetrapeptide corsslinked tetrapeptide (A2pm->D-ala) (middle of chain)  (periplasm)
   Genes: WP_091333400.1 or WP_091333484.1 or WP_091333523.1 or WP_091334183.1 or WP_091335026.1

4. GlcNAc-anhMurNAc tetrapeptide transport in via proton symport (periplasm) (AGM4Pt2pp)
   N-Acetyl-D-glucosamine(anhydrous)N-Acetylmuramyl-tetrapeptide [periplasm] + H+ [periplasm] => N-Acetyl-D-glucosamine(anhydrous)N-Acetylmuramyl-tetrapeptide [cytosol] + H+ [cytosol]
   Genes: WP_091334236.1

5. N-Acetyl-D-glucosamine(anhydrous)N-Acetylmuramyl-tetrapeptide amidase (AGM4PA)
   N-Acetyl-D-glucosamine(anhydrous)N-Acetylmuramyl-tetrapeptide + H2O => L-alanine-D-glutamate-meso-2,6-diaminoheptanedioate-D-alanine + N-Acetyl-D-glucosamine(anhydrous)N-Acetylmuramic acid  (cytosol)
   Genes: WP_091331439.1

6. UDP-N-acetylmuramate:L-alanyl-gamma-D-glutamyl-meso-diaminopimelate-D-alanine ligase (UM4PL)
   L-alanine-D-glutamate-meso-2,6-diaminoheptanedioate-D-alanine + ATP + UDP-N-acetylmuramate => ADP + H+ + Phosphate + UDP-N-acetylmuramoyl-L-alanyl-D-gamma-glutamyl-meso-2,6-diaminopimelate-D-alanine  (cytosol)
   Genes: WP_091333772.1

7. UDP-N-acetylmuramoyl-L-alanyl-D-gamma-glutamyl-meso-2,6-diaminopimelate-D-alanine L,D-carboxypeptidase (UM4PCP)
   H2O + UDP-N-acetylmuramoyl-L-alanyl-D-gamma-glutamyl-meso-2,6-diaminopimelate-D-alanine => D-Alanine + UDP-N-acetylmuramoyl-L-alanyl-D-gamma-glutamyl-meso-2,6-diaminopimelate  (cytosol)

8. N-Acetyl-D-glucosamine(anhydrous)N-Acetylmuramyl beta -1,4-N-acetylglucosaminidase (AGMH)
   N-Acetyl-D-glucosamine(anhydrous)N-Acetylmuramic acid + H2O => N-Acetyl-D-glucosamine + 1,6-anhydrous-N-Acetylmuramate  (cytosol)
   Genes: WP_091335206.1

9. N-acetylglucosamine kinase (ACGAMK), EC 2.7.1.59
   N-Acetyl-D-glucosamine + ATP => N-Acetyl-D-glucosamine 6-phosphate + ADP + H+  (cytosol)

10. 1,6-anhydrous-N-Acetylmuramate kinase (ANHMK)
   1,6-anhydrous-N-Acetylmuramate + ATP + H2O => N-acetylmuramate 6-phosphate + ADP + H+  (cytosol)

11. N-Acetyl-D-glucosamine(anhydrous)N-Acetylmuramyl-tetrapeptide beta -1,4-N-acetylglucosaminidase (AGM4PH)
   N-Acetyl-D-glucosamine(anhydrous)N-Acetylmuramyl-tetrapeptide + H2O => N-Acetyl-D-glucosamine + 1,6-anhydrous-N-Acetylmuramyl-tetrapeptide  (cytosol)
   Genes: WP_091335206.1

12. Anhydrous-N-Acetylmuramyl-tetrapeptide amidase (AM4PA)
   1,6-anhydrous-N-Acetylmuramyl-tetrapeptide + H2O => L-alanine-D-glutamate-meso-2,6-diaminoheptanedioate-D-alanine + 1,6-anhydrous-N-Acetylmuramate  (cytosol)
   Genes: WP_091331439.1

13. Murein D,D-endopeptidase (murein4px4p) (periplasm) (MDDEP1pp)
   H2O + Two disacharide linked murein units, tetrapeptide corsslinked tetrapeptide (A2pm->D-ala) (middle of chain) => Two linked disacharide tetrapeptide murein units (uncrosslinked, middle of chain)  (periplasm)
   Genes: WP_091332504.1 or WP_091333235.1 or WP_091334419.1

14. Murein lytic transglycosylase (murein4p4p) (periplasm) (MLTGY1pp)
   Two linked disacharide tetrapeptide murein units (uncrosslinked, middle of chain) => 2 N-Acetyl-D-glucosamine(anhydrous)N-Acetylmuramyl-tetrapeptide  (periplasm)
   Genes: WP_091333400.1 or WP_091333484.1 or WP_091333523.1 or WP_091334183.1 or WP_091335026.1

15. Murein L,D-endopeptidase (murein3px3p) (periplasm) (MLDEP1pp)
   H2O + Two disacharide linked murein units, tripeptide crosslinked tripeptide (A2pm->A2pm) (middle of chain) => Two linked disacharide tripeptide murein units (uncrosslinked, middle of chain)  (periplasm)
   Genes: WP_091331482.1 or WP_091331900.1 or WP_091332035.1 or WP_091332036.1 or WP_091332411.1 or WP_091333303.1 or WP_091333763.1

16. Murein lytic transglycosylase (murein3p3p) (periplasm) (MLTGY3pp)
   Two linked disacharide tripeptide murein units (uncrosslinked, middle of chain) => 2 N-Acetyl-D-glucosamine(anhydrous)N-Acetylmuramyl-tripeptide  (periplasm)
   Genes: WP_091333400.1 or WP_091333484.1 or WP_091333523.1 or WP_091334183.1 or WP_091335026.1

17. N-Acetyl-D-glucosamine(anhydrous)N-Acetylmuramyl-tripeptide amidase (periplasm) (AGM3PApp)
   N-Acetyl-D-glucosamine(anhydrous)N-Acetylmuramyl-tripeptide + H2O => L-alanine-D-glutamate-meso-2,6-diaminoheptanedioate + N-Acetyl-D-glucosamine(anhydrous)N-Acetylmuramic acid  (periplasm)
   Genes: WP_091334430.1

18. Tripeptide (LalaDgluMdap) transport via ABC system (periplasm) (3PEPTabcpp)
   ATP [cytosol] + H2O [cytosol] + L-alanine-D-glutamate-meso-2,6-diaminoheptanedioate [periplasm] => L-alanine-D-glutamate-meso-2,6-diaminoheptanedioate [cytosol] + ADP [cytosol] + H+ [cytosol] + Phosphate [cytosol]

19. UDP-N-acetylmuramate:L-alanyl-gamma-D-glutamyl-meso-diaminopimelate ligase (UM3PL)
   L-alanine-D-glutamate-meso-2,6-diaminoheptanedioate + ATP + UDP-N-acetylmuramate => ADP + H+ + Phosphate + UDP-N-acetylmuramoyl-L-alanyl-D-gamma-glutamyl-meso-2,6-diaminopimelate  (cytosol)
   Genes: WP_091333772.1

20. GlcNAc-anhMurNAc transport in via proton symport (periplasm) (AGMt2pp)
   N-Acetyl-D-glucosamine(anhydrous)N-Acetylmuramic acid [periplasm] + H+ [periplasm] => N-Acetyl-D-glucosamine(anhydrous)N-Acetylmuramic acid [cytosol] + H+ [cytosol]
   Genes: WP_091334236.1

21. GlcNAc-anhMurNAc tripeptide transport in via proton symport (periplasm) (AGM3Pt2pp)
   N-Acetyl-D-glucosamine(anhydrous)N-Acetylmuramyl-tripeptide [periplasm] + H+ [periplasm] => N-Acetyl-D-glucosamine(anhydrous)N-Acetylmuramyl-tripeptide [cytosol] + H+ [cytosol]
   Genes: WP_091334236.1

22. N-Acetyl-D-glucosamine(anhydrous)N-Acetylmuramyl-tripeptide amidase (AGM3PA)
   N-Acetyl-D-glucosamine(anhydrous)N-Acetylmuramyl-tripeptide + H2O => L-alanine-D-glutamate-meso-2,6-diaminoheptanedioate + N-Acetyl-D-glucosamine(anhydrous)N-Acetylmuramic acid  (cytosol)
   Genes: WP_091331439.1

23. N-Acetyl-D-glucosamine(anhydrous)N-Acetylmuramyl-tripeptide beta -1,4-N-acetylglucosaminidase (AGM3PH)
   N-Acetyl-D-glucosamine(anhydrous)N-Acetylmuramyl-tripeptide + H2O => N-Acetyl-D-glucosamine + 1,6-anhydrous-N-Acetylmuramyl-tripeptide  (cytosol)
   Genes: WP_091335206.1

24. Anhydrous-N-Acetylmuramyl-tripeptide amidase (AM3PA)
   1,6-anhydrous-N-Acetylmuramyl-tripeptide + H2O => L-alanine-D-glutamate-meso-2,6-diaminoheptanedioate + 1,6-anhydrous-N-Acetylmuramate  (cytosol)
   Genes: WP_091331439.1

25. Murein L,D-endopeptidase (murein5px3p) (periplasm) (MLDEP2pp)
   H2O + Two disacharide linked murein units, pentapeptide corsslinked tripeptide (A2pm->A2pm) (middle of chain) => Two linked disacharide pentapeptide and tripeptide murein units (uncrosslinked, middle of chain)  (periplasm)
   Genes: WP_091331482.1 or WP_091331900.1 or WP_091332035.1 or WP_091332036.1 or WP_091332411.1 or WP_091333303.1 or WP_091333763.1

26. Murein lytic transglycosylase (murein4p3p) (periplasm) (MLTGY2pp)
   Two linked disacharide tetrapeptide and tripeptide murein units (uncrosslinked, middle of chain) => N-Acetyl-D-glucosamine(anhydrous)N-Acetylmuramyl-tripeptide + N-Acetyl-D-glucosamine(anhydrous)N-Acetylmuramyl-tetrapeptide  (periplasm)
   Genes: WP_091333400.1 or WP_091333484.1 or WP_091333523.1 or WP_091334183.1 or WP_091335026.1